Pathway: Phenylalanine, tyrosine and tryptophan biosynthesis - Pseudomonas marincola
KEGG pathway pmao00400
Organism: Pseudomonas marincola (Prokaryotes > Bacteria > other Gammaproteobacteria > Pseudomonas)
The steps and any description are KEGG's general ones. This genome's genes are matched to them by orthology.
Only part of this genome's gene assignments is listed here.
Class: Metabolism > Amino acid metabolism

Shikimate pathway, phosphoenolpyruvate + erythrose-4P => chorismate (module M00022, complete in this genome)
(1) Phosphoenolpyruvate + D-Erythrose 4-phosphate => 2-Dehydro-3-deoxy-D-arabino-heptonate 7-phosphate. Phosphoenolpyruvate + D-Erythrose 4-phosphate + H2O <=> 2-Dehydro-3-deoxy-D-arabino-heptonate 7-phosphate + Orthophosphate (R01826, EC 2.5.1.54). Catalysed by 3-deoxy-7-phosphoheptulonate synthase: aroH (PMYSY11_2054), aroF (PMYSY11_2697).
(2) 2-Dehydro-3-deoxy-D-arabino-heptonate 7-phosphate => 3-Dehydroquinate. 2-Dehydro-3-deoxy-D-arabino-heptonate 7-phosphate <=> 3-Dehydroquinate + Orthophosphate (R03083, EC 4.2.3.4). Catalysed by 3-dehydroquinate synthase: aroB (PMYSY11_4117).
(3) 3-Dehydroquinate <=> 3-Dehydroshikimate. 3-Dehydroquinate <=> 3-Dehydroshikimate + H2O (R03084, EC 4.2.1.10). Catalysed by 3-dehydroquinate dehydratase II: aroQ (PMYSY11_2179), aroQ (PMYSY11_3976).
(4) 3-Dehydroshikimate <=> Shikimate. Shikimate + NADP+ <=> 3-Dehydroshikimate + NADPH + H+ (R02413, EC 1.1.1.25). Catalysed by shikimate dehydrogenase: aroE (PMYSY11_0029).
(5) Shikimate => Shikimate 3-phosphate. ATP + Shikimate <=> ADP + Shikimate 3-phosphate (R02412, EC 2.7.1.71). Catalysed by shikimate kinase: aroK (PMYSY11_4118).
(6) Shikimate 3-phosphate <=> 5-O-(1-Carboxyvinyl)-3-phosphoshikimate. Phosphoenolpyruvate + Shikimate 3-phosphate <=> Orthophosphate + 5-O-(1-Carboxyvinyl)-3-phosphoshikimate (R03460, EC 2.5.1.19). Catalysed by cyclohexadieny/prephenate dehydrogenase / 3-phosphoshikimate 1-carboxyvinyltransferase: PMYSY11_1856.
(7) 5-O-(1-Carboxyvinyl)-3-phosphoshikimate => Chorismate. 5-O-(1-Carboxyvinyl)-3-phosphoshikimate <=> Chorismate + Orthophosphate (R01714, EC 4.2.3.5). Catalysed by chorismate synthase: aroC (PMYSY11_2670).

Tryptophan biosynthesis, chorismate => tryptophan (module M00023, complete in this genome)
(1) Chorismate => Anthranilate. Chorismate + Ammonia <=> Anthranilate + Pyruvate + H2O (R00985, EC 4.1.3.27). Catalysed by anthranilate synthase component I: trpE (PMYSY11_0660); anthranilate synthase component II: pabA (PMYSY11_0661). Alternatively: Chorismate + L-Glutamine <=> Anthranilate + Pyruvate + L-Glutamate (R00986, EC 4.1.3.27). Catalysed by anthranilate synthase component I: trpE; anthranilate synthase component II: pabA.
(2) Anthranilate <=> N-(5-Phospho-D-ribosyl)anthranilate. N-(5-Phospho-D-ribosyl)anthranilate + Diphosphate <=> Anthranilate + 5-Phospho-alpha-D-ribose 1-diphosphate (R01073, EC 2.4.2.18). Catalysed by anthranilate phosphoribosyltransferase: trpD (PMYSY11_0662).
(3) N-(5-Phospho-D-ribosyl)anthranilate <=> 1-(2-Carboxyphenylamino)-1-deoxy-D-ribulose 5-phosphate (R03509, EC 5.3.1.24). Catalysed by phosphoribosylanthranilate isomerase: trpF (PMYSY11_2922).
(4) 1-(2-Carboxyphenylamino)-1-deoxy-D-ribulose 5-phosphate <=> Indoleglycerol phosphate. 1-(2-Carboxyphenylamino)-1-deoxy-D-ribulose 5-phosphate <=> Indoleglycerol phosphate + CO2 + H2O (R03508, EC 4.1.1.48). Catalysed by indole-3-glycerol phosphate synthase: trpC (PMYSY11_0663).
(5) Indoleglycerol phosphate <=> L-Tryptophan. L-Serine + Indoleglycerol phosphate <=> L-Tryptophan + D-Glyceraldehyde 3-phosphate + H2O (R02722, EC 4.2.1.20). Catalysed by tryptophan synthase alpha chain: trpA (PMYSY11_0034); tryptophan synthase beta chain: trpB (PMYSY11_0035).

Phenylalanine biosynthesis, chorismate => phenylpyruvate => phenylalanine (module M00024, complete in this genome)
(1) Chorismate <=> Prephenate (R01715, EC 5.4.99.5). Catalysed by chorismate mutase / prephenate dehydratase: pheA (PMYSY11_1854).
(2) Prephenate => Phenylpyruvate. Prephenate <=> Phenylpyruvate + H2O + CO2 (R01373, EC 4.2.1.51). Catalysed by chorismate mutase / prephenate dehydratase: pheA.
(3) Phenylpyruvate <=> L-Phenylalanine. L-Phenylalanine + 2-Oxoglutarate <=> Phenylpyruvate + L-Glutamate (R00694, EC 2.6.1.1, 2.6.1.57, 2.6.1.9). Catalysed by aspartate aminotransferase: phhC (PMYSY11_1927); histidinol-phosphate aminotransferase: hisC (PMYSY11_1855), hisC (PMYSY11_3700); aromatic-amino-acid transaminase: tyrB (PMYSY11_1769).

Tyrosine biosynthesis, chorismate => arogenate => tyrosine (module M00040, complete in this genome)
(1) Chorismate <=> Prephenate. Reaction R01715 (pheA), as in step 1 of module M00024.
(2) Prephenate => L-Arogenate. Oxaloacetate + L-Arogenate <=> L-Aspartate + Prephenate (R01731, EC 2.6.1.57). Catalysed by aromatic-amino-acid transaminase: tyrB.
(3) L-Arogenate => L-Tyrosine. L-Arogenate + NAD+ <=> L-Tyrosine + CO2 + NADH + H+ (R00732, EC 1.3.1.43). Catalysed by cyclohexadieny/prephenate dehydrogenase / 3-phosphoshikimate 1-carboxyvinyltransferase: PMYSY11_1856.

Tyrosine biosynthesis, chorismate => HPP => tyrosine (module M00025, partly present)
(1) Chorismate <=> Prephenate. Reaction R01715 (pheA), as in step 1 of module M00024.
(2) Prephenate <=> 3-(4-Hydroxyphenyl)pyruvate. Prephenate + NAD+ <=> 3-(4-Hydroxyphenyl)pyruvate + CO2 + NADH + H+ (R01728, EC 1.3.1.12). Catalysed by cyclohexadieny/prephenate dehydrogenase / 3-phosphoshikimate 1-carboxyvinyltransferase: PMYSY11_1856.
(3) 3-(4-Hydroxyphenyl)pyruvate <=> L-Tyrosine. L-Tyrosine + 2-Oxoglutarate <=> 3-(4-Hydroxyphenyl)pyruvate + L-Glutamate (R00734, EC 2.6.1.1, 2.6.1.57, 2.6.1.9). Catalysed by aspartate aminotransferase: phhC; histidinol-phosphate aminotransferase: hisC; aromatic-amino-acid transaminase: tyrB.

Further reactions
- L-Arogenate => L-Phenylalanine. L-Arogenate <=> L-Phenylalanine + H2O + CO2 (R00691, EC 4.2.1.51). Catalysed by chorismate mutase / prephenate dehydratase: pheA.
- 3-Dehydroshikimate => 3,4-Dihydroxybenzoate. 3-Dehydroshikimate <=> 3,4-Dihydroxybenzoate + H2O (R01627, EC 4.2.1.118). Catalysed by 3-dehydroshikimate dehydratase: quiC (PMYSY11_2176).
- Shikimate <=> 3-Dehydroshikimate. Shikimate + PQQ <=> 3-Dehydroshikimate + PQQH2 (R02415, EC 1.1.5.8). Catalysed by quinate dehydrogenase (quinone): quiA (PMYSY11_0253).
- Shikimate <=> 3-Dehydroshikimate. Shikimate + NAD+ <=> 3-Dehydroshikimate + NADH + H+ (R06847, EC 1.1.1.24). Catalysed by quinate/shikimate dehydrogenase (NAD+): aroE (PMYSY11_2178).
- Indoleglycerol phosphate <=> Indole. Indoleglycerol phosphate <=> Indole + D-Glyceraldehyde 3-phosphate (R02340, EC 4.2.1.20). Catalysed by tryptophan synthase alpha chain: trpA; tryptophan synthase beta chain: trpB.
- Indole => L-Tryptophan. L-Serine + Indole <=> L-Tryptophan + H2O (R00674, EC 4.2.1.20). Catalysed by tryptophan synthase alpha chain: trpA; tryptophan synthase beta chain: trpB.
- L-Phenylalanine => L-Tyrosine. Tetrahydrobiopterin + L-Phenylalanine + Oxygen <=> Dihydrobiopterin + L-Tyrosine + H2O (R01795, EC 1.14.16.1). Catalysed by phenylalanine-4-hydroxylase: phhA (PMYSY11_1929).
- Quinate <=> 3-Dehydroquinate. Quinate + NAD+ <=> 3-Dehydroquinate + NADH + H+ (R01872, EC 1.1.1.24). Catalysed by quinate/shikimate dehydrogenase (NAD+): aroE.
- Quinate <=> 3-Dehydroquinate. Quinate + PQQ <=> PQQH2 + 3-Dehydroquinate (R01873, EC 1.1.5.8). Catalysed by quinate dehydrogenase (quinone): quiA.

Modules complete in this genome
- Shikimate pathway, phosphoenolpyruvate + erythrose-4P => chorismate (M00022)
- Tryptophan biosynthesis, chorismate => tryptophan (M00023)
- Phenylalanine biosynthesis, chorismate => phenylpyruvate => phenylalanine (M00024)
- Tyrosine biosynthesis, chorismate => arogenate => tyrosine (M00040)
